A KEGG organism pathway
Organism: Pristimantibacillus lignocellulolyticus (Prokaryotes > Bacteria > Bacilli > Pristimantibacillus)
The steps and any description are KEGG's general ones. This genome's genes are matched to them by orthology.

## Reactions
* 5-Oxoproline => L-Glutamate. ATP + 5-Oxoproline + 2 H2O <=> ADP + Orthophosphate + L-Glutamate (R00251, EC 3.5.2.9). Catalysed by 5-oxoprolinase (ATP-hydrolysing) subunit A: NAG76_02345.
* Glutathione => Glutathione disulfide. Hydrogen peroxide + 2 Glutathione <=> Glutathione disulfide + 2 H2O (R00274, EC 1.11.1.9). Catalysed by glutathione peroxidase: NAG76_03345, NAG76_09400.
* Cys-Gly => Glycine + L-Cysteine. Cys-Gly + H2O <=> L-Cysteine + Glycine (R00899, EC 3.4.11.1). Catalysed by leucyl aminopeptidase: NAG76_13080.
* R-S-Cysteinylglycine => S-Substituted L-cysteine + Glycine. R-S-Cysteinylglycine + H2O <=> S-Substituted L-cysteine + Glycine (R04951, EC 3.4.11.1). Catalysed by leucyl aminopeptidase: NAG76_13080.
* NADP+ => NADPH. Isocitrate + NADP+ <=> 2-Oxoglutarate + CO2 + NADPH + H+ (R00267, EC 1.1.1.42). Catalysed by isocitrate dehydrogenase: icd (NAG76_13415).
* NADP+ => NADPH. 6-Phospho-D-gluconate + NADP+ <=> D-Ribulose 5-phosphate + CO2 + NADPH + H+ (R01528, EC 1.1.1.44). Catalysed by 6-phosphogluconate dehydrogenase: gndA (NAG76_15495), gndA (NAG76_17240).
* NADP+ => NADPH. beta-D-Glucose 6-phosphate + NADP+ <=> D-Glucono-1,5-lactone 6-phosphate + NADPH + H+ (R02736, EC 1.1.1.363, 1.1.1.49). Catalysed by glucose-6-phosphate 1-dehydrogenase: zwf (NAG76_09735), zwf (NAG76_12540).
* Putrescine => Spermidine. S-Adenosylmethioninamine + Putrescine <=> 5'-Methylthioadenosine + Spermidine (R01920, EC 2.5.1.16). Catalysed by spermidine synthase: speE (NAG76_04655).
* Cadaverine => Aminopropylcadaverine. S-Adenosylmethioninamine + Cadaverine <=> 5'-Methylthioadenosine + Aminopropylcadaverine (R08359, EC 2.5.1.16). Catalysed by spermidine synthase: speE.

The pathway described above: Glutathione metabolism - Pristimantibacillus lignocellulolyticus
KEGG pathway plig00480
Class: Metabolism > Metabolism of other amino acids
